ecModel_batch (Yeast-Species-GEMs, ec_Saccharomyces_cerevisiae_GEM): Reactions with no subsystem (part 17 of 22)
Organism: Saccharomyces cerevisiae S288C
4621 reactions and 1203 genes.

3448. zymosterol transport
   zymosterol [extracellular] => zymosterol [cell envelope]
   Genes: SNQ2 or PDR15 or PDR11 or PDR18 or AUS1 or PDR5 or PDR10 or PDR12

3449. zymosteryl ester hydrolase (18:1), lipid particle (No1)
   0.079365 prot_Q07804 [cytoplasm] + pmet_r_3261 [lipid particle] => H+ [lipid particle] + zymosterol [lipid particle] + oleate [lipid particle]
   Genes: YEH1

3450. zymosteryl ester hydrolase (16:1), cell envelope (No1)
   0.079365 prot_Q07804 [cytoplasm] + pmet_r_3262 [cell envelope] => H+ [cell envelope] + zymosterol [cell envelope] + palmitoleate [cell envelope]
   Genes: YEH1

3451. zymosteryl ester hydrolase (18:1), cell envelope (No1)
   0.079365 prot_Q07804 [cytoplasm] + pmet_r_3263 [cell envelope] => H+ [cell envelope] + zymosterol [cell envelope] + oleate [cell envelope]
   Genes: YEH1

3452. draw_prot_Q07830
   115.633 prot_pool => prot_Q07830  (cytoplasm)
   Genes: GPI13

3453. draw_prot_Q07923
   21.2804 prot_pool => prot_Q07923  (cytoplasm)
   Genes: LOT6

3454. draw_prot_Q07938
   37.8562 prot_pool => prot_Q07938  (cytoplasm)
   Genes: MEU1

3455. draw_prot_Q07950
   62.4459 prot_pool => prot_Q07950  (cytoplasm)
   Genes: YEH2

3456. episteryl ester hydrolase (16:1), lipid particle (No2)
   0.079365 prot_Q07950 [cytoplasm] + pmet_r_3254 [lipid particle] => H+ [lipid particle] + palmitoleate [lipid particle] + episterol [lipid particle]
   Genes: YEH2

3457. episteryl ester hydrolase (18:1), lipid particle (No2)
   0.079365 prot_Q07950 [cytoplasm] + pmet_r_3255 [lipid particle] => H+ [lipid particle] + oleate [lipid particle] + episterol [lipid particle]
   Genes: YEH2

3458. fecosteryl ester hydrolase (16:1), lipid particle (No2)
   0.079365 prot_Q07950 [cytoplasm] + pmet_r_3256 [lipid particle] => fecosterol [lipid particle] + H+ [lipid particle] + palmitoleate [lipid particle]
   Genes: YEH2

3459. fecosteryl ester hydrolase (18:1), lipid particle (No2)
   0.079365 prot_Q07950 [cytoplasm] + pmet_r_3257 [lipid particle] => fecosterol [lipid particle] + H+ [lipid particle] + oleate [lipid particle]
   Genes: YEH2

3460. lanosteryl ester hydrolase (16:1), lipid particle (No2)
   0.079365 prot_Q07950 [cytoplasm] + pmet_r_3258 [lipid particle] => H+ [lipid particle] + palmitoleate [lipid particle] + lanosterol [lipid particle]
   Genes: YEH2

3461. lanosteryl ester hydrolase (18:1), lipid particle (No2)
   0.079365 prot_Q07950 [cytoplasm] + pmet_r_3259 [lipid particle] => H+ [lipid particle] + oleate [lipid particle] + lanosterol [lipid particle]
   Genes: YEH2

3462. zymosteryl ester hydrolase (16:1), lipid particle (No2)
   0.079365 prot_Q07950 [cytoplasm] + pmet_r_3260 [lipid particle] => H+ [lipid particle] + zymosterol [lipid particle] + palmitoleate [lipid particle]
   Genes: YEH2

3463. zymosteryl ester hydrolase (18:1), lipid particle (No2)
   0.079365 prot_Q07950 [cytoplasm] + pmet_r_3261 [lipid particle] => H+ [lipid particle] + zymosterol [lipid particle] + oleate [lipid particle]
   Genes: YEH2

3464. zymosteryl ester hydrolase (16:1), cell envelope (No2)
   0.079365 prot_Q07950 [cytoplasm] + pmet_r_3262 [cell envelope] => H+ [cell envelope] + zymosterol [cell envelope] + palmitoleate [cell envelope]
   Genes: YEH2

3465. zymosteryl ester hydrolase (18:1), cell envelope (No2)
   0.079365 prot_Q07950 [cytoplasm] + pmet_r_3263 [cell envelope] => H+ [cell envelope] + zymosterol [cell envelope] + oleate [cell envelope]
   Genes: YEH2

3466. draw_prot_Q07993
   38.5999 prot_pool => prot_Q07993  (cytoplasm)
   Genes: XYL2

3467. MNXR117337 (No1)
   NAD + galactitol + 1.5873e-05 prot_Q07993 => H+ + NADH + L-xylo-3-hexulose  (cytoplasm)
   Genes: XYL2

3468. MNXR117337 (reversible) (No1)
   H+ + NADH + L-xylo-3-hexulose + 1.5873e-05 prot_Q07993 => NAD + galactitol  (cytoplasm)
   Genes: XYL2

3469. draw_prot_Q08108
   75.0763 prot_pool => prot_Q08108  (cytoplasm)
   Genes: PLB3

3470. draw_prot_Q08220
   55.8145 prot_pool => prot_Q08220  (cytoplasm)
   Genes: GSH2

3471. draw_prot_Q08224
   61.2685 prot_pool => prot_Q08224  (cytoplasm)
   Genes: THI20

3472. draw_prot_Q08227
   43.7984 prot_pool => prot_Q08227  (cytoplasm)
   Genes: INP54

3473. draw_prot_Q08234
   145.071 prot_pool => prot_Q08234  (cytoplasm)
   Genes: YOL075C

3474. Broad-range acid phosphatase DET1 (EC 3.1.3.-) (Decreased ergosterol transport protein 1) (No2)
   pmet_r_4225 + 1.4775e-06 prot_Q08234 => ADP + H+ + phosphate + sterols  (cytoplasm)
   Genes: YOL075C

3475. Broad-range acid phosphatase DET1 (EC 3.1.3.-) (Decreased ergosterol transport protein 1) (reversible) (arm)
   ADP + H+ + phosphate + sterols => pmet_r_4225_REV  (cytoplasm)
   Genes: DET1 or YOL075C

3476. Broad-range acid phosphatase DET1 (EC 3.1.3.-) (Decreased ergosterol transport protein 1) (reversible) (No1)
   3.8052e-06 prot_Q99288 [cytoplasm] + pmet_r_4225_REV [cytoplasm] => ATP [cytoplasm] + H2O [cytoplasm] + sterols [extracellular]
   Genes: DET1

3477. Broad-range acid phosphatase DET1 (EC 3.1.3.-) (Decreased ergosterol transport protein 1) (arm)
   ATP [cytoplasm] + H2O [cytoplasm] + sterols [extracellular] => pmet_r_4225 [cytoplasm]
   Genes: DET1 or YOL075C

3478. Broad-range acid phosphatase DET1 (EC 3.1.3.-) (Decreased ergosterol transport protein 1) (No1)
   pmet_r_4225 + 1.4775e-06 prot_Q99288 => ADP + H+ + phosphate + sterols  (cytoplasm)
   Genes: DET1

3479. Broad-range acid phosphatase DET1 (EC 3.1.3.-) (Decreased ergosterol transport protein 1) (reversible) (No2)
   3.8052e-06 prot_Q08234 [cytoplasm] + pmet_r_4225_REV [cytoplasm] => ATP [cytoplasm] + H2O [cytoplasm] + sterols [extracellular]
   Genes: YOL075C

3480. draw_prot_Q08295
   68.6237 prot_pool => prot_Q08295  (cytoplasm)
   Genes: IMA2

3481. draw_prot_Q08361
   15.7217 prot_pool => prot_Q08361  (cytoplasm)
   Genes: AAD15

3482. draw_prot_Q08548
   72.2271 prot_pool => prot_Q08548  (cytoplasm)
   Genes: ALE1

3483. draw_prot_Q08558
   30.0575 prot_pool => prot_Q08558  (cytoplasm)
   Genes: DCI1

3484. draw_prot_Q08645
   62.1507 prot_pool => prot_Q08645  (cytoplasm)
   Genes: MET7

3485. draw_prot_Q08650
   47.7107 prot_pool => prot_Q08650  (cytoplasm)
   Genes: DGA1

3486. draw_prot_Q08686
   34.2186 prot_pool => prot_Q08686  (cytoplasm)
   Genes: TUM1

3487. draw_prot_Q08742
   16.6971 prot_pool => prot_Q08742  (cytoplasm)
   Genes: RDL2

3488. draw_prot_Q08905
   80.5882 prot_pool => prot_Q08905  (cytoplasm)
   Genes: FRE3

3489. draw_prot_Q08908
   80.2914 prot_pool => prot_Q08908  (cytoplasm)
   Genes: FRE5

3490. draw_prot_Q08911
   41.7138 prot_pool => prot_Q08911  (cytoplasm)
   Genes: FDH1

3491. draw_prot_Q08914
   25.9261 prot_pool => prot_Q08914  (cytoplasm)
   Genes: HSP33

3492. draw_prot_Q08959
   37.0694 prot_pool => prot_Q08959  (cytoplasm)
   Genes: PGC1

3493. draw_prot_Q08975
   61.3336 prot_pool => prot_Q08975  (cytoplasm)
   Genes: THI21

3494. draw_prot_Q08985
   36.6681 prot_pool => prot_Q08985  (cytoplasm)
   Genes: SAM4

3495. draw_prot_Q08992
   25.9401 prot_pool => prot_Q08992  (cytoplasm)
   Genes: HSP32

3496. draw_prot_Q10740
   77.3519 prot_pool => prot_Q10740  (cytoplasm)
   Genes: LAP2

3497. leukotriene A4 hydrolase (No1)
   H2O + leukotriene A4 + 1.382e-05 prot_Q10740 => (5S,6S)-di-HETE  (cytoplasm)
   Genes: LAP2

3498. leukotriene A4 hydrolase (reversible) (No1)
   (5S,6S)-di-HETE + 5.3419e-05 prot_Q10740 => H2O + leukotriene A4  (cytoplasm)
   Genes: LAP2

3499. leukotriene A4 hydrolase (No1)
   H2O + leukotriene A4 + 1.382e-05 prot_Q10740 => Delta(6)-trans,Delta(8)-cis-leukotriene B4  (cytoplasm)
   Genes: LAP2

3500. leukotriene A4 hydrolase (reversible) (No1)
   Delta(6)-trans,Delta(8)-cis-leukotriene B4 + 5.3419e-05 prot_Q10740 => H2O + leukotriene A4  (cytoplasm)
   Genes: LAP2

3501. leukotriene A4 hydrolase (No1)
   H2O + leukotriene A4 + 1.382e-05 prot_Q10740 => leukotriene B4  (cytoplasm)
   Genes: LAP2

3502. leukotriene A4 hydrolase (reversible) (No1)
   leukotriene B4 + 5.3419e-05 prot_Q10740 => H2O + leukotriene A4  (cytoplasm)
   Genes: LAP2

3503. leukotriene A4 hydrolase (No1)
   H2O [nucleus] + leukotriene A4 [nucleus] + 1.382e-05 prot_Q10740 [cytoplasm] => (5S,6S)-di-HETE [nucleus]
   Genes: LAP2

3504. leukotriene A4 hydrolase (reversible) (No1)
   (5S,6S)-di-HETE [nucleus] + 5.3419e-05 prot_Q10740 [cytoplasm] => H2O [nucleus] + leukotriene A4 [nucleus]
   Genes: LAP2

3505. leukotriene A4 hydrolase (No1)
   H2O [nucleus] + leukotriene A4 [nucleus] + 1.382e-05 prot_Q10740 [cytoplasm] => Delta(6)-trans,Delta(8)-cis-leukotriene B4 [nucleus]
   Genes: LAP2

3506. leukotriene A4 hydrolase (reversible) (No1)
   Delta(6)-trans,Delta(8)-cis-leukotriene B4 [nucleus] + 5.3419e-05 prot_Q10740 [cytoplasm] => H2O [nucleus] + leukotriene A4 [nucleus]
   Genes: LAP2

3507. leukotriene A4 hydrolase (No1)
   H2O [nucleus] + leukotriene A4 [nucleus] + 1.382e-05 prot_Q10740 [cytoplasm] => leukotriene B4 [nucleus]
   Genes: LAP2

3508. leukotriene A4 hydrolase (reversible) (No1)
   leukotriene B4 [nucleus] + 5.3419e-05 prot_Q10740 [cytoplasm] => H2O [nucleus] + leukotriene A4 [nucleus]
   Genes: LAP2

3509. draw_prot_Q12001
   62.7824 prot_pool => prot_Q12001  (cytoplasm)
   Genes: ALG6

3510. draw_prot_Q12031
   64.9752 prot_pool => prot_Q12031  (cytoplasm)
   Genes: ICL2

3511. draw_prot_Q12036
   19.9729 prot_pool => prot_Q12036  (cytoplasm)
   Genes: PPT2

3512. acyl carrier protein synthase (No1)
   coenzyme A [mitochondrion] + H2O [mitochondrion] + 0.0011574 prot_Q12036 [cytoplasm] => adenosine 3',5'-bismonophosphate [mitochondrion] + 2 H+ [mitochondrion] + pantetheine 4'-phosphate [mitochondrion]
   Genes: PPT2

3513. adenosine 3',5'-bisphosphate transport (reversible)
   adenosine 3',5'-bismonophosphate [mitochondrion] => adenosine 3',5'-bismonophosphate [cytoplasm]
   Genes: MRX21

3514. adenosine 3',5'-bisphosphate transport
   adenosine 3',5'-bismonophosphate [cytoplasm] => adenosine 3',5'-bismonophosphate [mitochondrion]
   Genes: MRX21

3515. PAP uniport (reversible)
   adenosine 3',5'-bismonophosphate [cytoplasm] => adenosine 3',5'-bismonophosphate [extracellular]

3516. PAP uniport
   adenosine 3',5'-bismonophosphate [extracellular] => adenosine 3',5'-bismonophosphate [cytoplasm]

3517. panthetheine-phosphate adenylyltransferase
   ATP + H+ + pantetheine 4'-phosphate => 3'-dephospho-CoA + diphosphate  (mitochondrion)

3518. panthetheine 4'-phosphate transport (reversible)
   pantetheine 4'-phosphate [mitochondrion] => pantetheine 4'-phosphate [cytoplasm]

3519. panthetheine 4'-phosphate transport
   pantetheine 4'-phosphate [cytoplasm] => pantetheine 4'-phosphate [mitochondrion]

3520. draw_prot_Q12040
   26.1762 prot_pool => prot_Q12040  (cytoplasm)
   Genes: YOR283W

3521. draw_prot_Q12043
   84.7151 prot_pool => prot_Q12043  (cytoplasm)
   Genes: TGL5

3522. draw_prot_Q12051
   38.6511 prot_pool => prot_Q12051  (cytoplasm)
   Genes: BTS1

3523. draw_prot_Q12055
   22.7229 prot_pool => prot_Q12055  (cytoplasm)
   Genes: FAP7

3524. draw_prot_Q12068
   38.169 prot_pool => prot_Q12068  (cytoplasm)
   Genes: GRE2

3525. draw_prot_Q12069
   53.3982 prot_pool => prot_Q12069  (cytoplasm)
   Genes: PUS9

3526. draw_prot_Q12074
   33.3236 prot_pool => prot_Q12074  (cytoplasm)
   Genes: SPE3

3527. draw_prot_Q12084
   26.5948 prot_pool => prot_Q12084  (cytoplasm)
   Genes: DAS2

3528. draw_prot_Q12109
   49.3497 prot_pool => prot_Q12109  (cytoplasm)
   Genes: WRS1

3529. draw_prot_Q12122
   48.5937 prot_pool => prot_Q12122  (cytoplasm)
   Genes: LYS21

3530. draw_prot_Q12154
   39.3533 prot_pool => prot_Q12154  (cytoplasm)
   Genes: GET3

3531. draw_prot_Q12165
   17.0202 prot_pool => prot_Q12165  (cytoplasm)
   Genes: ATP16

3532. draw_prot_Q12166
   67.1995 prot_pool => prot_Q12166  (cytoplasm)
   Genes: LEU9

3533. draw_prot_Q12168
   88.4024 prot_pool => prot_Q12168  (cytoplasm)
   Genes: ACF2

3534. draw_prot_Q12178
   17.5068 prot_pool => prot_Q12178  (cytoplasm)
   Genes: FCY1

3535. draw_prot_Q12181
   72.3271 prot_pool => prot_Q12181  (cytoplasm)
   Genes: TAH18

3536. draw_prot_Q12184
   18.9323 prot_pool => prot_Q12184  (cytoplasm)
   Genes: YAH1

3537. 3-hexaprenyl-4,5-dihydroxybenzoate hydroxylase (No1)
   pmet_r_0043 + 1.3643e-05 prot_Q12184 => 3-hexaprenyl-4,5-dihydroxybenzoic acid  (cytoplasm)
   Genes: YAH1

3538. draw_prot_Q12185
   45.9382 prot_pool => prot_Q12185  (cytoplasm)
   Genes: MLG1

3539. draw_prot_Q12189
   28.2578 prot_pool => prot_Q12189  (cytoplasm)
   Genes: RKI1

3540. draw_prot_Q12198
   64.2224 prot_pool => prot_Q12198  (cytoplasm)
   Genes: HSU1

3541. draw_prot_Q12205
   96.9963 prot_pool => prot_Q12205  (cytoplasm)
   Genes: MNL2

3542. draw_prot_Q12209
   78.9478 prot_pool => prot_Q12209  (cytoplasm)
   Genes: FRE8

3543. draw_prot_Q12211
   62.1418 prot_pool => prot_Q12211  (cytoplasm)
   Genes: PUS1

3544. draw_prot_Q12233
   12.9209 prot_pool => prot_Q12233  (cytoplasm)
   Genes: ATP20

3545. draw_prot_Q12246
   69.6386 prot_pool => prot_Q12246  (cytoplasm)
   Genes: LCB4

3546. draw_prot_Q12265
   53.5044 prot_pool => prot_Q12265  (cytoplasm)
   Genes: PRS5

3547. draw_prot_Q12271
   124.576 prot_pool => prot_Q12271  (cytoplasm)
   Genes: INP53

3548. draw_prot_Q12283
   40.7069 prot_pool => prot_Q12283  (cytoplasm)
   Genes: MCT1

3549. draw_prot_Q12305
   15.4131 prot_pool => prot_Q12305  (cytoplasm)
   Genes: RDL1

3550. draw_prot_Q12320
   32.3385 prot_pool => prot_Q12320  (cytoplasm)
   Genes: GLO4

3551. draw_prot_Q12333
   70.9047 prot_pool => prot_Q12333  (cytoplasm)
   Genes: FRE7

3552. draw_prot_Q12349
   14.1276 prot_pool => prot_Q12349  (cytoplasm)
   Genes: ATP14

3553. draw_prot_Q12358
   46.9822 prot_pool => prot_Q12358  (cytoplasm)
   Genes: JLP1

3554. draw_prot_Q12362
   67.035 prot_pool => prot_Q12362  (cytoplasm)
   Genes: RIB2

3555. draw_prot_Q12382
   32.8398 prot_pool => prot_Q12382  (cytoplasm)
   Genes: DGK1

3556. draw_prot_Q12385
   45.1402 prot_pool => prot_Q12385  (cytoplasm)
   Genes: ICT1

3557. draw_prot_Q12390
   26.3393 prot_pool => prot_Q12390  (cytoplasm)
   Genes: GTT2

3558. Glutathione S-transferase 1 (EC 2.5.1.18) (GST-I) (No1)
   glutathione [mitochondrion] + RX [mitochondrion] + 0.0010522 prot_Q12390 [cytoplasm] => HX [mitochondrion] + R-S-glutathione [mitochondrion]
   Genes: GTT2

3559. Glutathione S-transferase 1 (EC 2.5.1.18) (GST-I) (reversible) (No1)
   HX [mitochondrion] + R-S-glutathione [mitochondrion] + 0.0010522 prot_Q12390 [cytoplasm] => glutathione [mitochondrion] + RX [mitochondrion]
   Genes: GTT2

3560. glutathione peroxidase, mitochondria
   2 glutathione + hydrogen peroxide => glutathione disulfide + 2 H2O  (mitochondrion)
   Genes: GRX5

3561. glutathione peroxidase, mitochondria (reversible)
   glutathione disulfide + 2 H2O => 2 glutathione + hydrogen peroxide  (mitochondrion)
   Genes: GRX5

3562. draw_prot_Q12428
   57.683 prot_pool => prot_Q12428  (cytoplasm)
   Genes: PDH1

3563. draw_prot_Q12429
   77.9398 prot_pool => prot_Q12429  (cytoplasm)
   Genes: DPH6

3564. diphthine:ammonia ligase (AMP-forming) (No1)
   ammonium + ATP + Peptide diphthine + 3.9124e-05 prot_Q12429 => AMP + diphosphate + H+ + Peptide diphthamide  (cytoplasm)
   Genes: DPH6

3565. draw_prot_Q12447
   21.9472 prot_pool => prot_Q12447  (cytoplasm)
   Genes: PAA1

3566. draw_prot_Q12452
   39.7242 prot_pool => prot_Q12452  (cytoplasm)
   Genes: ERG27

3567. draw_prot_Q12455
   34.0904 prot_pool => prot_Q12455  (cytoplasm)
   Genes: SPE4

3568. draw_prot_Q12458
   34.7546 prot_pool => prot_Q12458  (cytoplasm)
   Genes: YPR1

3569. draw_prot_Q12471
   45.317 prot_pool => prot_Q12471  (cytoplasm)
   Genes: PFK27

3570. draw_prot_Q12473
   81.9882 prot_pool => prot_Q12473  (cytoplasm)
   Genes: FRE6

3571. draw_prot_Q12494
   119.549 prot_pool => prot_Q12494  (cytoplasm)
   Genes: KCS1

3572. draw_prot_Q12524
   39.7544 prot_pool => prot_Q12524  (cytoplasm)
   Genes: PCD1

3573. 8-oxo-dGTP diphosphohydrolase (No1)
   H+ [peroxisome] + H2O [peroxisome] + 8-oxo-dGTP [peroxisome] + 0.00010893 prot_Q12524 [cytoplasm] => diphosphate [peroxisome] + 8-oxo-dGMP [peroxisome]
   Genes: PCD1

3574. 8-oxo-dGTP diphosphohydrolase (reversible) (No1)
   diphosphate [peroxisome] + 8-oxo-dGMP [peroxisome] + 0.00010893 prot_Q12524 [cytoplasm] => H+ [peroxisome] + H2O [peroxisome] + 8-oxo-dGTP [peroxisome]
   Genes: PCD1

3575. draw_prot_Q12525
   36.7144 prot_pool => prot_Q12525  (cytoplasm)
   Genes: MHT1

3576. draw_prot_Q12674
   188.317 prot_pool => prot_Q12674  (cytoplasm)
   Genes: DNF3

3577. Probable phospholipid-transporting ATPase DNF3 (EC 3.6.3.1) (Aminophospholipid translocase) (APT) (Phospholipid translocase) (PLT) (No1)
   H2O [endoplasmic reticulum membrane] + ATP [endoplasmic reticulum membrane] + phospholipid [endoplasmic reticulum membrane] + 2.1786e-06 prot_Q12674 [cytoplasm] => H+ [endoplasmic reticulum membrane] + phosphate [endoplasmic reticulum membrane] + phospholipid [Golgi membrane] + ADP [endoplasmic reticulum membrane]
   Genes: DNF3

3578. draw_prot_Q12675
   182.617 prot_pool => prot_Q12675  (cytoplasm)
   Genes: DNF2

3579. draw_prot_Q12676
   47.8506 prot_pool => prot_Q12676  (cytoplasm)
   Genes: FOL3

3580. draw_prot_Q12680
   238.099 prot_pool => prot_Q12680  (cytoplasm)
   Genes: GLT1

3581. draw_prot_Q12691
   120.295 prot_pool => prot_Q12691  (cytoplasm)
   Genes: ENA5

3582. draw_prot_Q12746
   35.2869 prot_pool => prot_Q12746  (cytoplasm)
   Genes: PGA3

3583. draw_prot_Q3E731
   11.1054 prot_pool => prot_Q3E731  (cytoplasm)
   Genes: COX19

3584. draw_prot_Q3E790
   9.5791 prot_pool => prot_Q3E790  (cytoplasm)
   Genes: TSC3

3585. draw_prot_Q3E7B6
   8.3811 prot_pool => prot_Q3E7B6  (cytoplasm)
   Genes: VMA9

3586. draw_prot_Q99190
   36.7673 prot_pool => prot_Q99190  (cytoplasm)
   Genes: TSC13

3587. draw_prot_Q99258
   22.5675 prot_pool => prot_Q99258  (cytoplasm)
   Genes: RIB3

3588. draw_prot_Q99288
   39.1716 prot_pool => prot_Q99288  (cytoplasm)
   Genes: DET1

3589. draw_prot_Q99312
   51.3295 prot_pool => prot_Q99312  (cytoplasm)
   Genes: ISN1

3590. draw_prot_Q99321
   21.5722 prot_pool => prot_Q99321  (cytoplasm)
   Genes: DDP1

3591. draw_prot_Q9ZZW7
   61.1716 prot_pool => prot_Q9ZZW7  (cytoplasm)
   Genes: BI3

3592. geranylgeranyltranstransferase
   geranylgeranyl diphosphate + isopentenyl diphosphate => diphosphate + pentaprenyl diphosphate  (cytoplasm)

3593. pentaprenyl diphosphate transport
   pentaprenyl diphosphate [cytoplasm] => pentaprenyl diphosphate [mitochondrion]

3594. pentaprenyl diphosphate transport (reversible)
   pentaprenyl diphosphate [mitochondrion] => pentaprenyl diphosphate [cytoplasm]

3595. spontaneous cis-aconitate(3-) to trans-aconitate
   cis-aconitate => trans-aconitate  (mitochondrion)

3596. spontaneous cis-aconitate(3-) to trans-aconitate (reversible)
   trans-aconitate => cis-aconitate  (mitochondrion)

3597. spontaneous cis-aconitate(3-) to trans-aconitate
   cis-aconitate => trans-aconitate  (cytoplasm)

3598. spontaneous cis-aconitate(3-) to trans-aconitate (reversible)
   trans-aconitate => cis-aconitate  (cytoplasm)

3599. fatty-acid--CoA ligase (behenate), ER membrane
   coenzyme A + ATP + behenate => docosanoyl-CoA + AMP + diphosphate  (endoplasmic reticulum membrane)
   Genes: FAT1

3600. fatty-acid--CoA ligase (behenate), ER membrane (reversible)
   docosanoyl-CoA + AMP + diphosphate => coenzyme A + ATP + behenate  (endoplasmic reticulum membrane)
   Genes: FAT1

3601. docosanoyl-CoA transport, cytoplasm-ER membrane (reversible)
   docosanoyl-CoA [endoplasmic reticulum membrane] => docosanoyl-CoA [cytoplasm]

3602. docosanoyl-CoA transport, cytoplasm-ER membrane
   docosanoyl-CoA [cytoplasm] => docosanoyl-CoA [endoplasmic reticulum membrane]

3603. docosanoyl-CoA transport, lipid particle-cytoplasm (reversible)
   docosanoyl-CoA [cytoplasm] => docosanoyl-CoA [lipid particle]

3604. docosanoyl-CoA transport, lipid particle-cytoplasm
   docosanoyl-CoA [lipid particle] => docosanoyl-CoA [cytoplasm]

3605. docosanoyl-CoA transport, cell envelope-cytoplasm (reversible)
   docosanoyl-CoA [cytoplasm] => docosanoyl-CoA [cell envelope]

3606. docosanoyl-CoA transport, cell envelope-cytoplasm
   docosanoyl-CoA [cell envelope] => docosanoyl-CoA [cytoplasm]

3607. fatty-acid--CoA ligase (behenate), lipid particle (reversible)
   diphosphate + AMP + docosanoyl-CoA => coenzyme A + ATP + behenate  (lipid particle)
   Genes: FAT1

3608. fatty-acid--CoA ligase (behenate), lipid particle
   coenzyme A + ATP + behenate => diphosphate + AMP + docosanoyl-CoA  (lipid particle)
   Genes: FAT1

3609. fatty-acid--CoA ligase (lignoceric acid), ER membrane
   coenzyme A + ATP + lignoceric acid => tetracosanoyl-CoA + AMP + diphosphate  (endoplasmic reticulum membrane)
   Genes: FAT1

3610. fatty-acid--CoA ligase (lignoceric acid), ER membrane (reversible)
   tetracosanoyl-CoA + AMP + diphosphate => coenzyme A + ATP + lignoceric acid  (endoplasmic reticulum membrane)
   Genes: FAT1

3611. lignoceric acid transport, ER membrane-lipid particle
   lignoceric acid [endoplasmic reticulum membrane] => lignoceric acid [lipid particle]

3612. fatty-acid--CoA ligase (lignoceric acid), lipid particle
   coenzyme A + ATP + lignoceric acid => diphosphate + AMP + tetracosanoyl-CoA  (lipid particle)
   Genes: FAT1

3613. tetracosanoyl-CoA transport, lipid particle-cytoplasm
   tetracosanoyl-CoA [lipid particle] => tetracosanoyl-CoA [cytoplasm]

3614. tetracosanoyl-CoA transport
   tetracosanoyl-CoA [cytoplasm] => tetracosanoyl-CoA [endoplasmic reticulum]

3615. tetracosanoyl-CoA transport (reversible)
   tetracosanoyl-CoA [endoplasmic reticulum] => tetracosanoyl-CoA [cytoplasm]

3616. tetracosanoyl-CoA transport, cytoplasm-ER membrane
   tetracosanoyl-CoA [cytoplasm] => tetracosanoyl-CoA [endoplasmic reticulum membrane]

3617. tetracosanoyl-CoA transport, cytoplasm-ER membrane (reversible)
   tetracosanoyl-CoA [endoplasmic reticulum membrane] => tetracosanoyl-CoA [cytoplasm]

3618. tetracosanoyl-CoA transport, lipid particle-cytoplasm (reversible)
   tetracosanoyl-CoA [cytoplasm] => tetracosanoyl-CoA [lipid particle]

3619. fatty-acid--CoA ligase (lignoceric acid), lipid particle (reversible)
   diphosphate + AMP + tetracosanoyl-CoA => coenzyme A + ATP + lignoceric acid  (lipid particle)
   Genes: FAT1

3620. lignoceric acid transport, ER membrane-lipid particle (reversible)
   lignoceric acid [lipid particle] => lignoceric acid [endoplasmic reticulum membrane]

3621. lignoceric acid transport, ER membrane-ER
   lignoceric acid [endoplasmic reticulum membrane] => lignoceric acid [endoplasmic reticulum]

3622. lignoceric acid transport, ER membrane-ER (reversible)
   lignoceric acid [endoplasmic reticulum] => lignoceric acid [endoplasmic reticulum membrane]

3623. lignoceric acid transport, cell envelope-ER membrane (reversible)
   lignoceric acid [endoplasmic reticulum membrane] => lignoceric acid [cell envelope]

3624. lignoceric acid transport, cell envelope-ER membrane
   lignoceric acid [cell envelope] => lignoceric acid [endoplasmic reticulum membrane]

3625. tetracosanoyl-CoA transport, cell envelope-cytoplasm (reversible)
   tetracosanoyl-CoA [cytoplasm] => tetracosanoyl-CoA [cell envelope]

3626. tetracosanoyl-CoA transport, cell envelope-cytoplasm
   tetracosanoyl-CoA [cell envelope] => tetracosanoyl-CoA [cytoplasm]

3627. fatty-acid--CoA ligase (cerotic acid), ER membrane
   coenzyme A + ATP + cerotic acid => hexacosanoyl-CoA + AMP + diphosphate  (endoplasmic reticulum membrane)
   Genes: FAT1

3628. fatty-acid--CoA ligase (cerotic acid), ER membrane (reversible)
   hexacosanoyl-CoA + AMP + diphosphate => coenzyme A + ATP + cerotic acid  (endoplasmic reticulum membrane)
   Genes: FAT1

3629. cerotic acid transport, ER membrane-lipid particle
   cerotic acid [endoplasmic reticulum membrane] => cerotic acid [lipid particle]

3630. fatty-acid--CoA ligase (cerotic acid), lipid particle
   coenzyme A + ATP + cerotic acid => diphosphate + AMP + hexacosanoyl-CoA  (lipid particle)
   Genes: FAT1

3631. hexacosanoyl-CoA transport, lipid particle-cytoplasm
   hexacosanoyl-CoA [lipid particle] => hexacosanoyl-CoA [cytoplasm]

3632. hexacosanoyl-CoA transport
   hexacosanoyl-CoA [cytoplasm] => hexacosanoyl-CoA [endoplasmic reticulum]

3633. hexacosanoyl-CoA transport (reversible)
   hexacosanoyl-CoA [endoplasmic reticulum] => hexacosanoyl-CoA [cytoplasm]

3634. hexacosanoyl-CoA transport, cytoplasm-ER membrane
   hexacosanoyl-CoA [cytoplasm] => hexacosanoyl-CoA [endoplasmic reticulum membrane]

3635. hexacosanoyl-CoA transport, cytoplasm-ER membrane (reversible)
   hexacosanoyl-CoA [endoplasmic reticulum membrane] => hexacosanoyl-CoA [cytoplasm]

3636. hexacosanoyl-CoA transport, lipid particle-cytoplasm (reversible)
   hexacosanoyl-CoA [cytoplasm] => hexacosanoyl-CoA [lipid particle]

3637. fatty-acid--CoA ligase (cerotic acid), lipid particle (reversible)
   diphosphate + AMP + hexacosanoyl-CoA => coenzyme A + ATP + cerotic acid  (lipid particle)
   Genes: FAT1

3638. cerotic acid transport, ER membrane-lipid particle (reversible)
   cerotic acid [lipid particle] => cerotic acid [endoplasmic reticulum membrane]

3639. cerotic acid transport, ER membrane-ER
   cerotic acid [endoplasmic reticulum membrane] => cerotic acid [endoplasmic reticulum]

3640. cerotic acid transport, ER membrane-ER (reversible)
   cerotic acid [endoplasmic reticulum] => cerotic acid [endoplasmic reticulum membrane]

3641. cerotic acid transport, cell envelope-ER membrane (reversible)
   cerotic acid [endoplasmic reticulum membrane] => cerotic acid [cell envelope]

3642. cerotic acid transport, cell envelope-ER membrane
   cerotic acid [cell envelope] => cerotic acid [endoplasmic reticulum membrane]

3643. hexacosanoyl-CoA transport, cell envelope-cytoplasm (reversible)
   hexacosanoyl-CoA [cytoplasm] => hexacosanoyl-CoA [cell envelope]

3644. hexacosanoyl-CoA transport, cell envelope-cytoplasm
   hexacosanoyl-CoA [cell envelope] => hexacosanoyl-CoA [cytoplasm]

3645. (R)-mevalonate transport
   (R)-mevalonate [extracellular] => (R)-mevalonate [cytoplasm]

3646. (R)-mevalonate transport (reversible)
   (R)-mevalonate [cytoplasm] => (R)-mevalonate [extracellular]

3647. (R,R)-butanediol transport
   (R,R)-2,3-butanediol [cytoplasm] => (R,R)-2,3-butanediol [extracellular]

3648. (R,R)-butanediol transport (reversible)
   (R,R)-2,3-butanediol [extracellular] => (R,R)-2,3-butanediol [cytoplasm]

3649. 5-formyltetrahydrofolic acid transport
   5-formyltetrahydrofolic acid [extracellular] => 5-formyltetrahydrofolic acid [cytoplasm]

3650. 5-formyltetrahydrofolic acid transport (reversible)
   5-formyltetrahydrofolic acid [cytoplasm] => 5-formyltetrahydrofolic acid [extracellular]

3651. choline transport
   choline [extracellular] + H+ [extracellular] => choline [cytoplasm] + H+ [cytoplasm]
   Genes: HNM1

3652. Protein PNS1 (pH nine-sensitive protein 1)
   choline [cytoplasm] => choline [extracellular]
   Genes: PNS1
   Note: NOTES: added after new annotation (PR #142)

3653. Protein PNS1 (pH nine-sensitive protein 1) (reversible)
   choline [extracellular] => choline [cytoplasm]
   Genes: PNS1
   Note: NOTES: added after new annotation (PR #142)

3654. choline transport (reversible)
   choline [cytoplasm] => choline [cell envelope]
   Genes: HNM1 or PNS1

3655. choline transport
   choline [cell envelope] => choline [cytoplasm]
   Genes: HNM1 or PNS1

3656. CTP transport
   CMP [mitochondrion] + CTP [cytoplasm] + H+ [cytoplasm] => CMP [cytoplasm] + CTP [mitochondrion] + H+ [mitochondrion]
   Genes: RIM2

3657. CTP/CMP antiport
   CMP [mitochondrion] + CTP [cytoplasm] + 2 H+ [cytoplasm] => CMP [cytoplasm] + CTP [mitochondrion] + 2 H+ [mitochondrion]
   Genes: RIM2

3658. ergosterol transport
   ergosterol [extracellular] => ergosterol [cytoplasm]
   Genes: SNQ2 or PDR15 or PDR11 or PDR18 or AUS1 or PDR5 or PDR10 or PDR12

3659. ergosterol transport
   ergosterol [cytoplasm] => ergosterol [lipid particle]

3660. ergosterol transport (reversible)
   ergosterol [lipid particle] => ergosterol [cytoplasm]

3661. ergosterol transport
   ergosterol [cytoplasm] => ergosterol [cell envelope]
   Genes: SNQ2 or PDR15 or PDR11 or PDR18 or AUS1 or PDR5 or PDR10 or PDR12

3662. ergosterol transport
   ergosterol [cell envelope] => ergosterol [cytoplasm]
   Genes: SNQ2 or PDR15 or PDR11 or PDR18 or AUS1 or PDR5 or PDR10 or PDR12

3663. ergosterol transport, cytoplasm-ER membrane
   ergosterol [cytoplasm] => ergosterol [endoplasmic reticulum membrane]

3664. ergosterol transport, cytoplasm-ER membrane (reversible)
   ergosterol [endoplasmic reticulum membrane] => ergosterol [cytoplasm]

3665. ergosterol transport (reversible)
   ergosterol [cytoplasm] => ergosterol [extracellular]
   Genes: SNQ2 or PDR15 or PDR11 or PDR18 or AUS1 or PDR5 or PDR10 or PDR12

3666. ergosterol transport (reversible)
   ergosterol [cytoplasm] => ergosterol [endoplasmic reticulum]

3667. ergosterol transport
   ergosterol [endoplasmic reticulum] => ergosterol [cytoplasm]

3668. ergosterol transport, ER-ER membrane
   ergosterol [endoplasmic reticulum] => ergosterol [endoplasmic reticulum membrane]

3669. ergosterol transport, ER-ER membrane (reversible)
   ergosterol [endoplasmic reticulum membrane] => ergosterol [endoplasmic reticulum]

3670. ethanolamine transport
   ethanolamine [extracellular] => ethanolamine [cytoplasm]
   Genes: HNM1

3671. ethanolamine transport (reversible)
   ethanolamine [cytoplasm] => ethanolamine [extracellular]
   Genes: HNM1

3672. folic acid transport
   folate [extracellular] => folate [cytoplasm]

3673. folic acid transport (reversible)
   folate [cytoplasm] => folate [extracellular]

3674. glycero-3-phospho-1-inositol transport
   1-(sn-glycero-3-phospho)-1D-myo-inositol [extracellular] => 1-(sn-glycero-3-phospho)-1D-myo-inositol [cytoplasm]
   Genes: GIT1

3675. glycero-3-phospho-1-inositol transport (reversible)
   1-(sn-glycero-3-phospho)-1D-myo-inositol [cytoplasm] => 1-(sn-glycero-3-phospho)-1D-myo-inositol [extracellular]
   Genes: GIT1

3676. 1-(sn-glycero-3-phospho)-1D-myo-inositol transport, cell envelope-cytoplasm (reversible)
   1-(sn-glycero-3-phospho)-1D-myo-inositol [cytoplasm] => 1-(sn-glycero-3-phospho)-1D-myo-inositol [cell envelope]
   Genes: GIT1

3677. 1-(sn-glycero-3-phospho)-1D-myo-inositol transport, cell envelope-cytoplasm
   1-(sn-glycero-3-phospho)-1D-myo-inositol [cell envelope] => 1-(sn-glycero-3-phospho)-1D-myo-inositol [cytoplasm]
   Genes: GIT1

3678. glycero-3-phosphocholine transport
   sn-glycero-3-phosphocholine [extracellular] => sn-glycero-3-phosphocholine [cytoplasm]
   Genes: GIT1

3679. glycero-3-phosphocholine transport (reversible)
   sn-glycero-3-phosphocholine [cytoplasm] => sn-glycero-3-phosphocholine [extracellular]
   Genes: GIT1

3680. sn-glycero-3-phosphocholine transport, ER membrane-cytoplasm (reversible)
   sn-glycero-3-phosphocholine [cytoplasm] => sn-glycero-3-phosphocholine [endoplasmic reticulum membrane]

3681. sn-glycero-3-phosphocholine transport, ER membrane-cytoplasm
   sn-glycero-3-phosphocholine [endoplasmic reticulum membrane] => sn-glycero-3-phosphocholine [cytoplasm]

3682. sn-glycero-3-phosphocholine transport, cell envelope-cytoplasm (reversible)
   sn-glycero-3-phosphocholine [cytoplasm] => sn-glycero-3-phosphocholine [cell envelope]
   Genes: GIT1

3683. sn-glycero-3-phosphocholine transport, cell envelope-cytoplasm
   sn-glycero-3-phosphocholine [cell envelope] => sn-glycero-3-phosphocholine [cytoplasm]
   Genes: GIT1

3684. guanine transport
   guanine [extracellular] + H+ [extracellular] => guanine [cytoplasm] + H+ [cytoplasm]
   Genes: FCY2 or FCY21 or FCY22 or TPN1

3685. guanine transport
   guanine [cytoplasm] => guanine [mitochondrion]

3686. guanine transport (reversible)
   guanine [mitochondrion] => guanine [cytoplasm]

3687. guanine transport (reversible)
   guanine [cytoplasm] + H+ [cytoplasm] => guanine [extracellular] + H+ [extracellular]
   Genes: FCY2 or FCY21 or FCY22 or TPN1

3688. isopentenyl diphosphate transport
   isopentenyl diphosphate [cytoplasm] => isopentenyl diphosphate [mitochondrion]

3689. isopentenyl diphosphate transport (reversible)
   isopentenyl diphosphate [mitochondrion] => isopentenyl diphosphate [cytoplasm]

3690. L-arganine transport
   H+ [extracellular] + L-arginine [extracellular] => H+ [cytoplasm] + L-arginine [cytoplasm]
   Genes: BAP2 or TAT1 or AGP1 or BAP3 or GNP1 or CAN1 or HIP1 or GAP1 or MMP1 or LYP1 or ALP1 or TAT2 or SAM3

3691. L-arganine transport
   H+ [vacuole] + L-arginine [cytoplasm] => H+ [cytoplasm] + L-arginine [vacuole]
   Genes: RTC2 or VBA2 or YPQ1

3692. Probable vacuolar amino acid transporter YPQ3 (PQ-loop repeat-containing protein 3) (Protein RTC2) (Restriction of telomere capping protein 2)
   L-arginine [vacuole] => L-arginine [cytoplasm]
   Genes: RTC2 or YPQ2 or YPQ1
   Note: NOTES: added after new annotation (PR #142)

3693. arginine transport
   H+ [cytoplasm] + L-arginine [cytoplasm] => H+ [mitochondrion] + L-arginine [mitochondrion]
   Genes: RTC2 or YPQ1

3694. L-arganine transport (reversible)
   H+ [cytoplasm] + L-arginine [cytoplasm] => H+ [extracellular] + L-arginine [extracellular]
   Genes: BAP2 or TAT1 or AGP1 or BAP3 or GNP1 or CAN1 or HIP1 or GAP1 or MMP1 or LYP1 or ALP1 or TAT2 or SAM3

3695. Probable vacuolar amino acid transporter YPQ3 (PQ-loop repeat-containing protein 3) (Protein RTC2) (Restriction of telomere capping protein 2) (reversible)
   L-arginine [cytoplasm] => L-arginine [vacuole]
   Genes: RTC2 or YPQ2 or YPQ1
   Note: NOTES: added after new annotation (PR #142)

3696. ATP:L-arginine Nomega-phosphotransferase (reversible), EC 2.7.3.3
   ATP + L-arginine => ADP + H+ + N(omega)-phospho-L-arginine  (cytoplasm)
   Note: NOTES: added after the Biolog update (PR #149); rhea:22940;N(omega)-phospho-L-arginine_P Source

3697. ATP:L-arginine Nomega-phosphotransferase, EC 2.7.3.3
   ADP + H+ + N(omega)-phospho-L-arginine => ATP + L-arginine  (cytoplasm)
   Note: NOTES: added after the Biolog update (PR #149); rhea:22940;N(omega)-phospho-L-arginine_P Source

3698. L-arginine phosphate transport in/out via proton symport (reversible)
   H+ [cytoplasm] + N(omega)-phospho-L-arginine [cytoplasm] => H+ [extracellular] + N(omega)-phospho-L-arginine [extracellular]
   Note: NOTES: added after the Biolog update (PR #149); seed:rxn05502;N(omega)-phospho-L-arginine_P Source

3699. L-arginine phosphate transport in/out via proton symport
   H+ [extracellular] + N(omega)-phospho-L-arginine [extracellular] => H+ [cytoplasm] + N(omega)-phospho-L-arginine [cytoplasm]
   Note: NOTES: added after the Biolog update (PR #149); seed:rxn05502;N(omega)-phospho-L-arginine_P Source

3700. L-asparagine transport
   H+ [extracellular] + L-asparagine [extracellular] => H+ [cytoplasm] + L-asparagine [cytoplasm]
   Genes: BAP2 or TAT1 or AGP1 or BAP3 or GNP1 or HIP1 or GAP1 or MMP1 or TAT2 or DIP5 or SAM3

3701. L-asparagine transport
   H+ [vacuole] + L-asparagine [cytoplasm] => H+ [cytoplasm] + L-asparagine [vacuole]
   Genes: AVT1

3702. asparagine transport
   L-asparagine [cytoplasm] => L-asparagine [mitochondrion]
   Genes: BAP2 or TAT1 or AGP1 or BAP3 or GNP1 or HIP1 or GAP1 or MMP1 or TAT2 or SAM3

3703. L-asparagine transport (reversible)
   H+ [cytoplasm] + L-asparagine [cytoplasm] => H+ [extracellular] + L-asparagine [extracellular]
   Genes: BAP2 or TAT1 or AGP1 or BAP3 or GNP1 or HIP1 or GAP1 or MMP1 or TAT2 or DIP5 or SAM3

3704. L-asparaginase (arm)
   H2O + L-asparagine => pmet_r_0680  (extracellular)
   Genes: ASP1 or ASP3-1 or ASP3-2 or ASP3-3 or ASP3-4

3705. L-aspartate transport
   H+ [vacuole] + L-aspartate [vacuole] => H+ [cytoplasm] + L-aspartate [cytoplasm]
   Genes: AVT5 or AVT6

3706. L-glutamate transport
   H+ [vacuole] + L-glutamate [vacuole] => H+ [cytoplasm] + L-glutamate [cytoplasm]
   Genes: AVT5 or AVT6

3707. L-histidine transport, vacuolar
   H+ [vacuole] + L-histidine [cytoplasm] => H+ [cytoplasm] + L-histidine [vacuole]
   Genes: RTC2 or VBA2 or VBA3 or AZR1 or VBA5 or VBA1 or YPQ1 or SGE1

3708. Probable vacuolar amino acid transporter YPQ3 (PQ-loop repeat-containing protein 3) (Protein RTC2) (Restriction of telomere capping protein 2)
   L-histidine [vacuole] => L-histidine [cytoplasm]
   Genes: RTC2 or YPQ2 or YPQ1
   Note: NOTES: added after new annotation (PR #142)

3709. L-histidine transport, mitochondrial
   L-histidine [cytoplasm] => L-histidine [mitochondrion]
   Genes: RTC2 or YPQ1

3710. L-histidine transport (reversible)
   H+ [cytoplasm] + L-histidine [cytoplasm] => H+ [extracellular] + L-histidine [extracellular]
   Genes: BAP2 or TAT1 or AGP1 or BAP3 or GNP1 or HIP1 or GAP1 or MMP1 or TAT2 or SAM3

3711. L-histidine transport
   H+ [extracellular] + L-histidine [extracellular] => H+ [cytoplasm] + L-histidine [cytoplasm]
   Genes: BAP2 or TAT1 or AGP1 or BAP3 or GNP1 or HIP1 or GAP1 or MMP1 or TAT2 or SAM3

3712. Probable vacuolar amino acid transporter YPQ3 (PQ-loop repeat-containing protein 3) (Protein RTC2) (Restriction of telomere capping protein 2) (reversible)
   L-histidine [cytoplasm] => L-histidine [vacuole]
   Genes: RTC2 or YPQ2 or YPQ1
   Note: NOTES: added after new annotation (PR #142)

3713. L-leucine transport, vacuoluar
   H+ [vacuole] + L-leucine [cytoplasm] => H+ [cytoplasm] + L-leucine [vacuole]
   Genes: AVT1

3714. L-leucine transport
   H+ [extracellular] + L-leucine [extracellular] => H+ [cytoplasm] + L-leucine [cytoplasm]
   Genes: BAP2 or TAT1 or AGP1 or BAP3 or GNP1 or HIP1 or GAP1 or MMP1 or TAT2 or SAM3

3715. L-leucine transport (reversible)
   H+ [cytoplasm] + L-leucine [cytoplasm] => H+ [extracellular] + L-leucine [extracellular]
   Genes: BAP2 or TAT1 or AGP1 or BAP3 or GNP1 or HIP1 or GAP1 or MMP1 or TAT2 or SAM3

3716. L-lysine transport
   H+ [vacuole] + L-lysine [cytoplasm] => H+ [cytoplasm] + L-lysine [vacuole]
   Genes: RTC2 or VBA2 or VBA3 or AZR1 or VBA5 or VBA1 or YPQ1 or SGE1

3717. Probable vacuolar amino acid transporter YPQ3 (PQ-loop repeat-containing protein 3) (Protein RTC2) (Restriction of telomere capping protein 2)
   L-lysine [vacuole] => L-lysine [cytoplasm]
   Genes: RTC2 or YPQ2 or YPQ1
   Note: NOTES: added after new annotation (PR #142)